One subsystem of Path2Models BMID000000141357, a genome-scale metabolic model of Methylovorus sp. (strain MP688): 1 reaction and 4 genes.
The model assigns no subsystems; reactions are grouped by the KEGG pathway of their KEGG reaction, so a group may be only a fragment of its pathway. Arrows are two-way because the pipeline did not curate directions.

1. Acetyl-CoA:carbon-dioxide ligase (ADP-forming), EC 6.4.1.2
   H(+) + malonyl-CoA(5-) + ADP + phosphate ⇌ acetyl-CoA(4-) + ATP + bicarbonate  (intracellular)
   Genes: MPQ_0023 or MPQ_0024 or MPQ_1609 or MPQ_1749

Subsystem: Aflatoxin biosynthesis